Nicotinate and nicotinamide metabolism - Methylocaldum marinum
KEGG pathway mmai00760
Organism: Methylocaldum marinum (Prokaryotes > Bacteria > other Gammaproteobacteria > Methylocaldum)
The steps and any description are KEGG's general ones. This genome's genes are matched to them by orthology.
Class: Metabolism > Metabolism of cofactors and vitamins

NAD biosynthesis, aspartate => quinolinate => NAD (module M00115, partly present)
1. L-Aspartate => Iminoaspartate. L-Aspartate + Oxygen <=> Iminoaspartate + Hydrogen peroxide (R00481, EC 1.4.3.16). Catalysed by L-aspartate oxidase: sS8_5591.
2. Iminoaspartate => Quinolinate. Quinolinate + 2 H2O + Orthophosphate <=> Iminoaspartate + Glycerone phosphate (R04292, EC 2.5.1.72). Catalysed by quinolinate synthase: sS8_4983.
3. Quinolinate => Nicotinate D-ribonucleotide. Nicotinate D-ribonucleotide + Diphosphate + CO2 <=> Quinolinate + 5-Phospho-alpha-D-ribose 1-diphosphate (R03348, EC 2.4.2.19). Catalysed by nicotinate-nucleotide pyrophosphorylase (carboxylating): sS8_3351.
4. Nicotinate D-ribonucleotide <=> Deamino-NAD+. Reaction R03005. No gene is listed for this step.
5. Deamino-NAD+ => NAD+. ATP + Deamino-NAD+ + Ammonia <=> AMP + Diphosphate + NAD+ (R00189, EC 6.3.1.5). Catalysed by NAD+ synthase: sS8_5488.

Further reactions
Succinate semialdehyde => Succinate. Succinate semialdehyde + NAD+ + H2O <=> Succinate + NADH + H+ (R00713, EC 1.2.1.16). Catalysed by succinate-semialdehyde dehydrogenase / glutarate-semialdehyde dehydrogenase: sS8_1420.
Succinate semialdehyde => Succinate. Succinate semialdehyde + NADP+ + H2O <=> Succinate + NADPH + H+ (R00714, EC 1.2.1.16, 1.2.1.79). Catalysed by succinate-semialdehyde dehydrogenase / glutarate-semialdehyde dehydrogenase: sS8_1420.
Nicotinate D-ribonucleotide => Nicotinate D-ribonucleoside. Nicotinate D-ribonucleotide + H2O <=> Nicotinate D-ribonucleoside + Orthophosphate (R03346, EC 3.1.3.5). Catalysed by 5'/3'-nucleotidase: sS8_1824, sS8_4921.
Deamino-NAD+ => Nicotinate D-ribonucleotide. Deamino-NAD+ + H2O <=> AMP + Nicotinate D-ribonucleotide (R03004, EC 3.6.1.9). Catalysed by nucleoside triphosphate diphosphatase: sS8_3540.
NAD+ => Nicotinamide. NAD+ + H2O <=> Nicotinamide + ADP-ribose (R00102, EC 3.2.2.5). Catalysed by NAD(P)(+) glycohydrolase toxin Tse6: sS8_3581.
NAD+ => Nicotinamide D-ribonucleotide. NAD+ + H2O <=> AMP + Nicotinamide D-ribonucleotide (R00103, EC 3.6.1.9). Catalysed by nucleoside triphosphate diphosphatase: sS8_3540.
NAD+ => NADP+. ATP + NAD+ <=> ADP + NADP+ (R00104, EC 2.7.1.23). Catalysed by NAD+ kinase: sS8_2731.
NAD+ <=> NADP+. NADPH + NAD+ + H+ <=> NADP+ + NADH + H+ (R13176, EC 7.1.1.1). Catalysed by proton-translocating NAD(P)+ transhydrogenase subunit alpha: sS8_0539; proton-translocating NAD(P)+ transhydrogenase subunit beta: sS8_0540.
Nicotinamide D-ribonucleotide => Nicotinate D-ribonucleotide. Nicotinamide D-ribonucleotide + H2O <=> Nicotinate D-ribonucleotide + Ammonia (R02322, EC 3.5.1.42). Catalysed by nicotinamide-nucleotide amidase: sS8_2655.
Nicotinamide D-ribonucleotide => Nicotinamide-beta-riboside. Nicotinamide D-ribonucleotide + H2O <=> Nicotinamide-beta-riboside + Orthophosphate (R02323, EC 3.1.3.5). Catalysed by 5'/3'-nucleotidase: sS8_1824, sS8_4921.
